Organism: Amborella trichopoda
Source: MapMan bin assignment (PLAZA 5.0)

Genes assigned to this bin (3):
- ATR0193G031
- ATR0598G033
- ATR0684G009

MapMan bin: RNA biosynthesis > RNA polymerase II-dependent transcription > transcription elongation > PAF1C transcription initiation and elongation complex > component VIP6/CTR9
Identifier: 15.3.5.1.4
Parent bin: RNA biosynthesis > RNA polymerase II-dependent transcription > transcription elongation > PAF1C transcription initiation and elongation complex
